UMP biosynthesis via salvage pathway in Flavobacterium rhamnosiphilum

Class: Pyrimidine metabolism. Proteins placed by automatic annotation (unreviewed entries).

Sub-pathway: UMP from uridine
Step 1 of 1: uridine/cytidine kinase (EC 2.7.1.48). Genes: E0I26_14295 (A0A4R5F4B8)
  cytidine + ATP = CMP + ADP + H(+) [RHEA:24674]
  uridine + ATP = UMP + ADP + H(+) [RHEA:16825]
